A KEGG organism pathway
Organism: Acetobacter orientalis (Prokaryotes > Bacteria > Alphaproteobacteria > Acetobacter)
Genes are placed on KEGG's reference pathway by orthology. The organism may not use every step.

## Reactions
5-Hydroxy-L-tryptophan => Serotonin. 5-Hydroxy-L-tryptophan <=> Serotonin + CO2 (R02701, EC 4.1.1.28). Catalysed by aromatic-L-amino-acid/L-tryptophan decarboxylase: AcetOri_orf00274.
L-Tryptophan => Tryptamine. L-Tryptophan <=> Tryptamine + CO2 (R00685, EC 4.1.1.105, 4.1.1.28). Catalysed by aromatic-L-amino-acid/L-tryptophan decarboxylase: AcetOri_orf00274.
3-Hydroxyanthranilate => Cinnavalininate. 2 3-Hydroxyanthranilate + 4 Oxygen <=> Cinnavalininate + 2 Superoxide + 2 Hydrogen peroxide + 2 H+ (R02670, EC 1.11.1.6). Catalysed by catalase: AcetOri_orf03841.
3-Indoleacetonitrile => Indole-3-acetate. 3-Indoleacetonitrile + 2 H2O <=> Indole-3-acetate + Ammonia (R03093, EC 3.5.5.1). Catalysed by nitrilase: AcetOri_orf00637, AcetOri_orf04209.
3-Hydroxykynurenamine => 4,8-Dihydroxyquinoline. 3-Hydroxykynurenamine + Oxygen <=> 4,8-Dihydroxyquinoline + Ammonia + Hydrogen peroxide (R04907, EC 1.4.3.4). Catalysed by monoamine oxidase: AcetOri_orf02412.
2-Oxoadipate => Glutaryl-CoA. 2-Oxoadipate + CoA + NAD+ <=> Glutaryl-CoA + CO2 + NADH + H+ (R01933, EC 1.2.1.-). Catalysed by dihydrolipoyl dehydrogenase: AcetOri_orf00445, AcetOri_orf01494; 2-oxoglutarate dehydrogenase E2 component (dihydrolipoamide succinyltransferase): AcetOri_orf01496.
5-Hydroxykynurenine => 5-Hydroxykynurenamine. 5-Hydroxykynurenamine + CO2 <=> 5-Hydroxykynurenine (R04909, EC 4.1.1.28). Catalysed by aromatic-L-amino-acid/L-tryptophan decarboxylase: AcetOri_orf00274.
5-Hydroxykynurenamine => 4,6-Dihydroxyquinoline. 5-Hydroxykynurenamine + H2O + Oxygen <=> 4,6-Dihydroxyquinoline + Ammonia + Hydrogen peroxide + H2O (R04908, EC 1.4.3.4). Catalysed by monoamine oxidase: AcetOri_orf02412.
Serotonin => 5-Hydroxyindoleacetaldehyde. Serotonin + H2O + Oxygen <=> 5-Hydroxyindoleacetaldehyde + Ammonia + Hydrogen peroxide (R02908, EC 1.4.3.4). Catalysed by monoamine oxidase: AcetOri_orf02412.
Tryptamine => Indole-3-acetaldehyde. Tryptamine + H2O + Oxygen <=> Indole-3-acetaldehyde + Ammonia + Hydrogen peroxide (R02173, EC 1.4.3.4). Catalysed by monoamine oxidase: AcetOri_orf02412.

This pathway is Tryptophan metabolism - Acetobacter orientalis.
KEGG pathway aot00380
Class: Metabolism > Amino acid metabolism
